# Sulfur metabolism - Pampinifervens diazotrophicum
KEGG pathway pdiz00920
Organism: Pampinifervens diazotrophicum (Prokaryotes > Bacteria > Aquificota > Pampinifervens)
Derived from the reference map by orthology, which does not show that the pathway is active here.
Only part of this genome's gene assignments is listed here.
Class: Metabolism > Energy metabolism

Reactions:
  Thiosulfate => Sulfate. Thiosulfate + 5 H2O + 8 Ferricytochrome c <=> 2 Sulfate + 8 Ferrocytochrome c + 10 H+ (R10151). Catalysed by L-cysteine S-thiosulfotransferase: soxA (IAE16_05345), soxA (IAE16_07480); L-cysteine S-thiosulfotransferase: soxX (IAE16_05350), soxX (IAE16_07475); sulfur-oxidizing protein SoxY: soxY (IAE16_05335), soxY (IAE16_07490); sulfur-oxidizing protein SoxZ: soxZ (IAE16_05340), soxZ (IAE16_07485).
  Sulfite => Sulfate. Sulfite + Quinone + H2O <=> Sulfate + Hydroquinone (R11487, EC 1.8.5.6). Catalysed by sulfite dehydrogenase (quinone) subunit SoeA: sreA (IAE16_03330); sulfite dehydrogenase (quinone) subunit SoeB: sreB (IAE16_03360).

Modules complete in this genome:
  Sulfur oxidation, SOX system, thiosulfate => sulfate (M00595)
